Pathway: Peptidoglycan biosynthesis - Paenibacillus baekrokdamisoli
KEGG pathway pbk00550
Organism: Paenibacillus baekrokdamisoli (Prokaryotes > Bacteria > Bacilli > Paenibacillus)
Genes are placed on KEGG's reference pathway by orthology. The organism may not use every step.
Class: Metabolism > Glycan biosynthesis and metabolism

Peptidoglycan is a macromolecule made of long aminosugar strands cross-linked by short peptides. It forms the cell wall in bacteria surrounding the cytoplasmic membrane. The glycan strands are typically comprised of repeating N-acetylglucosamine (GlcNAc) and N-acetylmuramic acid (MurNAc) disaccharides. Each MurNAc is linked to a peptide of three to five amino acid residues. Disaccharide subunits are first assembled on the cytoplasmic side of the bacterial membrane on a polyisoprenoid anchor (lipid I and II). Polymerization of disaccharide subunits by transglycosylases and cross-linking of glycan strands by transpeptidases occur on the other side of the membrane. Bacterial cell wall biosynthesis inhibitors form a major class of antibiotics.

Reactions
UDP-N-acetyl-alpha-D-glucosamine => UDP-N-acetyl-3-(1-carboxyvinyl)-D-glucosamine. Phosphoenolpyruvate + UDP-N-acetyl-alpha-D-glucosamine <=> UDP-N-acetyl-3-(1-carboxyvinyl)-D-glucosamine + Orthophosphate (R00660, EC 2.5.1.7). Catalysed by UDP-N-acetylglucosamine 1-carboxyvinyltransferase: murA (Back11_25640), murA2 (Back11_45080), murA1 (Back11_52180).
UDP-N-acetyl-3-(1-carboxyvinyl)-D-glucosamine => UDP-N-acetylmuramate. UDP-N-acetylmuramate + NAD+ <=> UDP-N-acetyl-3-(1-carboxyvinyl)-D-glucosamine + NADH + H+ (R03191, EC 1.3.1.98). Catalysed by UDP-N-acetylmuramate dehydrogenase: murB (Back11_25650).
UDP-N-acetylmuramate => UDP-N-acetylmuramoyl-L-alanine. ATP + UDP-N-acetylmuramate + L-Alanine <=> ADP + Orthophosphate + UDP-N-acetylmuramoyl-L-alanine (R03193, EC 6.3.2.8). Catalysed by UDP-N-acetylmuramate--alanine ligase: murC (Back11_05540).
UDP-N-acetylmuramoyl-L-alanine => UDP-N-acetylmuramoyl-L-alanyl-D-glutamate. ATP + UDP-N-acetylmuramoyl-L-alanine + D-Glutamate <=> ADP + Orthophosphate + UDP-N-acetylmuramoyl-L-alanyl-D-glutamate (R02783, EC 6.3.2.9). Catalysed by UDP-N-acetylmuramoylalanine--D-glutamate ligase: murD (Back11_25680).
UDP-N-acetylmuramoyl-L-alanyl-gamma-D-glutamyl-L-lysine + D-Alanyl-D-alanine => UDPMurNAc(oyl-L-Ala-D-gamma-Glu-L-Lys-D-Ala-D-Ala). ATP + UDP-N-acetylmuramoyl-L-alanyl-gamma-D-glutamyl-L-lysine + D-Alanyl-D-alanine <=> ADP + Orthophosphate + UDPMurNAc(oyl-L-Ala-D-gamma-Glu-L-Lys-D-Ala-D-Ala) (R04573, EC 6.3.2.10). Catalysed by UDP-N-acetylmuramoyl-tripeptide--D-alanyl-D-alanine ligase: murF_1 (Back11_25700), murF_2 (Back11_56080).
UDPMurNAc(oyl-L-Ala-D-gamma-Glu-L-Lys-D-Ala-D-Ala) + di-trans,poly-cis-Undecaprenyl phosphate => MurAc(oyl-L-Ala-D-gamma-Glu-L-Lys-D-Ala-D-Ala)-diphospho-undecaprenol. UDPMurNAc(oyl-L-Ala-D-gamma-Glu-L-Lys-D-Ala-D-Ala) + di-trans,poly-cis-Undecaprenyl phosphate <=> UMP + MurAc(oyl-L-Ala-D-gamma-Glu-L-Lys-D-Ala-D-Ala)-diphospho-undecaprenol (R05629, EC 2.7.8.13). Catalysed by phospho-N-acetylmuramoyl-pentapeptide-transferase: mraY (Back11_25690).
MurAc(oyl-L-Ala-D-gamma-Glu-L-Lys-D-Ala-D-Ala)-diphospho-undecaprenol => Undecaprenyl-diphospho-N-acetylmuramoyl-(N-acetylglucosamine)-L-alanyl-gamma-D-glutamyl-L-lysyl-D-alanyl-D-alanine. MurAc(oyl-L-Ala-D-gamma-Glu-L-Lys-D-Ala-D-Ala)-diphospho-undecaprenol + UDP-N-acetyl-alpha-D-glucosamine <=> Undecaprenyl-diphospho-N-acetylmuramoyl-(N-acetylglucosamine)-L-alanyl-gamma-D-glutamyl-L-lysyl-D-alanyl-D-alanine + UDP (R05662, EC 2.4.1.227). Catalysed by UDP-N-acetylglucosamine--N-acetylmuramyl-(pentapeptide) pyrophosphoryl-undecaprenol N-acetylglucosamine transferase: murG1 (Back11_25660), murG2 (Back11_59250).
UDP-N-acetylmuramoyl-L-alanyl-D-glutamate => UDP-N-acetylmuramoyl-L-alanyl-gamma-D-glutamyl-meso-2,6-diaminopimelate. ATP + UDP-N-acetylmuramoyl-L-alanyl-D-glutamate + meso-2,6-Diaminoheptanedioate <=> ADP + Orthophosphate + UDP-N-acetylmuramoyl-L-alanyl-gamma-D-glutamyl-meso-2,6-diaminopimelate (R02788, EC 6.3.2.13). Catalysed by UDP-N-acetylmuramoyl-L-alanyl-D-glutamate--2,6-diaminopimelate ligase: murE_1 (Back11_25710), murE_2 (Back11_62080).
UDP-N-acetylmuramoyl-L-alanyl-gamma-D-glutamyl-meso-2,6-diaminopimelate + D-Alanyl-D-alanine => UDP-N-acetylmuramoyl-L-alanyl-D-glutamyl-6-carboxy-L-lysyl-D-alanyl-D-alanine. ATP + UDP-N-acetylmuramoyl-L-alanyl-gamma-D-glutamyl-meso-2,6-diaminopimelate + D-Alanyl-D-alanine <=> ADP + Orthophosphate + UDP-N-acetylmuramoyl-L-alanyl-D-glutamyl-6-carboxy-L-lysyl-D-alanyl-D-alanine (R04617, EC 6.3.2.10). Catalysed by UDP-N-acetylmuramoyl-tripeptide--D-alanyl-D-alanine ligase: murF_1, murF_2.
UDP-N-acetylmuramoyl-L-alanyl-D-glutamyl-6-carboxy-L-lysyl-D-alanyl-D-alanine + di-trans,poly-cis-Undecaprenyl phosphate => Undecaprenyl-diphospho-N-acetylmuramoyl-L-alanyl-D-glutamyl-meso-2,6-diaminopimeloyl-D-alanyl-D-alanine. UDP-N-acetylmuramoyl-L-alanyl-D-glutamyl-6-carboxy-L-lysyl-D-alanyl-D-alanine + di-trans,poly-cis-Undecaprenyl phosphate <=> UMP + Undecaprenyl-diphospho-N-acetylmuramoyl-L-alanyl-D-glutamyl-meso-2,6-diaminopimeloyl-D-alanyl-D-alanine (R05630, EC 2.7.8.13). Catalysed by phospho-N-acetylmuramoyl-pentapeptide-transferase: mraY.
Undecaprenyl-diphospho-N-acetylmuramoyl-L-alanyl-D-glutamyl-meso-2,6-diaminopimeloyl-D-alanyl-D-alanine => Undecaprenyl-diphospho-N-acetylmuramoyl-(N-acetylglucosamine)-L-alanyl-D-glutamyl-meso-2,6-diaminopimeloyl-D-alanyl-D-alanine. Undecaprenyl-diphospho-N-acetylmuramoyl-L-alanyl-D-glutamyl-meso-2,6-diaminopimeloyl-D-alanyl-D-alanine + UDP-N-acetyl-alpha-D-glucosamine <=> Undecaprenyl-diphospho-N-acetylmuramoyl-(N-acetylglucosamine)-L-alanyl-D-glutamyl-meso-2,6-diaminopimeloyl-D-alanyl-D-alanine + UDP (R05032, EC 2.4.1.227). Catalysed by UDP-N-acetylglucosamine--N-acetylmuramyl-(pentapeptide) pyrophosphoryl-undecaprenol N-acetylglucosamine transferase: murG1, murG2.
UDP-N-acetyl-3-(1-carboxyvinyl)-D-glucosamine => UDP-N-acetylmuramate. UDP-N-acetylmuramate + NADP+ <=> UDP-N-acetyl-3-(1-carboxyvinyl)-D-glucosamine + NADPH + H+ (R03192, EC 1.3.1.98). Catalysed by UDP-N-acetylmuramate dehydrogenase: murB.
D-Alanine <=> D-Alanyl-D-alanine. ATP + 2 D-Alanine <=> ADP + Orthophosphate + D-Alanyl-D-alanine (R01150, EC 6.3.2.4). Catalysed by D-alanine-D-alanine ligase: ddlB_1 (Back11_18160), ddlB_2 (Back11_40310).
di-trans,poly-cis-Undecaprenol => di-trans,poly-cis-Undecaprenyl phosphate. ATP + di-trans,poly-cis-Undecaprenol <=> ADP + di-trans,poly-cis-Undecaprenyl phosphate (R05626, EC 2.7.1.66). Catalysed by undecaprenol kinase: Back11_26200.
trans,trans-Farnesyl diphosphate => di-trans,poly-cis-Undecaprenyl diphosphate. trans,trans-Farnesyl diphosphate + 8 Isopentenyl diphosphate <=> di-trans,poly-cis-Undecaprenyl diphosphate + 8 Diphosphate (R06447, EC 2.5.1.31). Catalysed by undecaprenyl diphosphate synthase: uppS_1 (Back11_13240), uppS_2 (Back11_21840).
di-trans,poly-cis-Undecaprenyl diphosphate => di-trans,poly-cis-Undecaprenyl phosphate. di-trans,poly-cis-Undecaprenyl diphosphate + H2O <=> di-trans,poly-cis-Undecaprenyl phosphate + Orthophosphate (R05627, EC 3.6.1.27). Catalysed by undecaprenyl-diphosphatase: uppP1 (Back11_20580), uppP2 (Back11_28590); undecaprenyl-diphosphatase: bcrC (Back11_54670), Back11_58530, Back11_61640.

Other genes on the map
pbpF (Back11_11230): penicillin-binding protein 1F [K12555; EC 2.4.99.28, 3.4.16.4]
Back11_19370: peptidase [K12555; EC 2.4.99.28, 3.4.16.4]
Back11_45200: penicillin-binding protein [K21464; EC 2.4.99.28, 3.4.16.4]
pbp2_1 (Back11_08700): penicillin-binding protein 2 [K05515; EC 3.4.16.4]
Back11_25730: penicillin-binding protein [K08724]
spoVD (Back11_25720): stage V sporulation protein D [K08384]
pbp2_2 (Back11_30260): penicillin-binding protein 2 [K21465]
Back11_21230: hypothetical protein [K07258; EC 3.4.16.4]
dacB (Back11_23880): D-alanyl-D-alanine carboxypeptidase DacB [K07258; EC 3.4.16.4]
dacF_1 (Back11_24060): D-alanyl-D-alanine carboxypeptidase DacF [K07258; EC 3.4.16.4]
dacA (Back11_46510): D-alanyl-D-alanine carboxypeptidase [K07258; EC 3.4.16.4]
Back11_36590: hypothetical protein [K21469; EC 3.4.16.4]
Back11_14010: hypothetical protein [K07260; EC 3.4.17.14]
dacF_2 (Back11_35640): D-alanyl-D-alanine carboxypeptidase [K07260; EC 3.4.17.14]
Back11_54180: D-Ala-D-Ala carboxypeptidase VanY [K07260; EC 3.4.17.14]
Back11_09590: hypothetical protein [K03693]
